Pectin degradation in Colocasia esculenta

Class: Glycan metabolism. Proteins placed by automatic annotation (unreviewed entries).

Sub-pathway: 2-dehydro-3-deoxy-D-gluconate from pectin
Step 1 of 5: pectinesterase (EC 3.1.1.11). Genes: Taro_005865 (A0A843TR08), Taro_006063 (A0A843TUB9), Taro_006066 (A0A843TWJ7), Taro_009732 (A0A843U4V4), Taro_012092 (A0A843UCK7), Taro_012652 (A0A843UE59), Taro_013768 (A0A843UHE5), Taro_015771 (A0A843UIG4), Taro_015678 (A0A843UII2), Taro_018495 (A0A843UIV0), Taro_018493 (A0A843UU13), Taro_021247 (A0A843UYG4), Taro_018496 (A0A843UZB3), Taro_021554 (A0A843V2S5), Taro_023109 (A0A843V3R5), Taro_023239 (A0A843V5V2), Taro_022746 (A0A843V692), Taro_025757 (A0A843VA63), Taro_025694 (A0A843VEY3), Taro_025861 (A0A843VLT0), Taro_027811 (A0A843VPW7), Taro_028637 (A0A843VQX4), Taro_031417 (A0A843VRV7), Taro_033067 (A0A843VSX7), Taro_034657 (A0A843W1G5), Taro_031168 (A0A843W2D2), Taro_034312 (A0A843W2L0), Taro_035737 (A0A843W4P8), Taro_036491 (A0A843W6Y8), Taro_033064 (A0A843W7Y4), Taro_032304 (A0A843W929), Taro_038726 (A0A843WDM6), Taro_041046 (A0A843WER9), Taro_044228 (A0A843WLB8), Taro_037862 (A0A843WQZ8), Taro_046206 (A0A843WT64), Taro_042854 (A0A843WU00), Taro_041486 (A0A843WXF4), Taro_041045 (A0A843WZP4), Taro_043467 (A0A843X457), Taro_043645 (A0A843X4E1), Taro_048878 (A0A843X9C8), Taro_049072 (A0A843XA19), Taro_050729 (A0A843XET4), Taro_051405 (A0A843XFW3), Taro_051214 (A0A843XFY2), Taro_051208 (A0A843XG68), Taro_052682 (A0A843XJ81), Taro_054778 (A0A843XRE1), Taro_055641 (A0A843XTJ1), Taro_057009 (A0A843XVF1), Taro_056550 (A0A843XW38), Taro_056312 (A0A843XW90)
  [(1->4)-alpha-D-galacturonosyl methyl ester](n) + n H2O = [(1->4)-alpha-D-galacturonosyl](n) + n methanol + n H(+) [RHEA:22380]

Not placed at a step:
Other members. Genes: Taro_003608 (A0A843THR1), Taro_004419 (A0A843TK21), Taro_004555 (A0A843TKF7), Taro_004901 (A0A843TLH8), Taro_004583 (A0A843TMS0), Taro_005441 (A0A843TN80), Taro_002946 (A0A843TQA7), Taro_003614 (A0A843TSE8), Taro_013414 (A0A843UIN1), Taro_017339 (A0A843UMV4), Taro_023238 (A0A843V440), Taro_026339 (A0A843VJA1), Taro_029823 (A0A843VUC8), Taro_030632 (A0A843VUK2), Taro_034294 (A0A843VW28), Taro_030573 (A0A843VWH6), Taro_034367 (A0A843W7E5), Taro_041459 (A0A843WBJ4), Taro_044187 (A0A843WN25), Taro_039955 (A0A843WNS8), Taro_039669 (A0A843WS60), Taro_047278 (A0A843X3M5), Taro_048605 (A0A843X8J1), Taro_055398 (A0A843XU44), Taro_055870 (A0A843XUN4)
